# LINC00612
Organism: Homo sapiens
Evidence: text mining, prediction, high-throughput screens or automatic expansion of pathway diagrams; not curated as such by hand
Identifier: Q8N6U2
Protein name: Putative uncharacterized protein encoded by LINC00612

Text-mined or predicted regulation:
Transcription factors without a cited paper, each regulates transcription of LINC00612: CTCF, STAT1, TFAP2C [PAZAR, DoRothEA confidence D]

Intercellular roles and location: intracellular